Two-component system - Serratia rhizosphaerae
KEGG pathway srhz02020
Organism: Serratia rhizosphaerae (Prokaryotes > Bacteria > Enterobacteria > Serratia)
The steps and any description are KEGG's general ones. This genome's genes are matched to them by orthology.
Class: Environmental Information Processing > Signal transduction

Two-component signal transduction systems enable bacteria to sense, respond, and adapt to changes in their environment or in their intracellular state. Each two-component system consists of a sensor protein-histidine kinase (HK) and a response regulator (RR). In the prototypical two-component pathway, the sensor HK phosphorylates its own conserved His residue in response to a signal(s) in the environment. Subsequently, the phosphoryl group of HK is transferred onto a specific Asp residue on the RR. The activated RR can then effect changes in cellular physiology, often by regulating gene expression. Two-component pathways thus often enable cells to sense and respond to stimuli by inducing changes in transcription.

## Interactions and regulation (reference wiring, genes placed by orthology)
* Key: -> activation, -| inhibition, => induced expression, =| repressed expression, --- binding, -+- dissociation, ..> indirect effect, -/- lost interaction, ... state change.
* Orthophosphate is linked to phoR (relation type not given)
* phoR -> phoB (phosphorylation)
* Nitrate/Nitrite is linked to narX and narQ (relation type not given)
* narX -> narL (phosphorylation)
* narL =| frdA; FO014_08335 [frdB]; frdC; frdD
* narL => FO014_12705 [narG]/FO014_19850 [narG]; narH; narW/narJ; narI
* narQ -> narL (phosphorylation)
* Magnesium cation is linked to phoQ (relation type not given)
* phoQ -> phoP (phosphorylation)
* phoP => FO014_13200 [pagC]; FO014_04805 [pagO]; FO014_00225 [phoN]
* Polymyxin B is linked to phoQ (relation type not given)
* Potassium cation is linked to envZ (relation type not given)
* envZ -> ompR (phosphorylation)
* ompR => FO014_18060 [ompC]; ompF
* D-Glucose 6-phosphate is linked to FO014_10005 [uhpC] (relation type not given)
* rstB -> rstA (phosphorylation)
* cpxA -> cpxR (phosphorylation)
* cpxR => degP; mzrA
* mzrA -> envZ
* D-Glucose is linked to the complex of rcsC + rcsF (relation type not given)
* the complex of rcsC + rcsF -> rcsD (phosphorylation)
* rcsD -> the complex of rcsA + rcsB group (rcsB, FO014_15355 [rcsB], FO014_15360 [rcsB], FO014_15365 [rcsB]) (phosphorylation)
* csrA => barA
* barA -> uvrY (phosphorylation)
* Fe3+ is linked to pmrB (relation type not given)
* pmrB -> pmrA (phosphorylation)
* pmrA => arnB
* Copper is linked to FO014_15240 [cusS] (relation type not given)
* FO014_15240 [cusS] -> FO014_15235 [cusR] (phosphorylation)
* FO014_15235 [cusR] => FO014_17585 [cusC]; FO014_17580 [cusF]; FO014_17590 [cusB]; FO014_17595 [cusA]
* baeS -> baeR (phosphorylation)
* baeR => acrD
* baeR =| FO014_16765 [mdtA]; FO014_16760 [mdtB]; mdtC
* FO014_03900 [evgS]/FO014_14500 [evgS] -> FO014_14495 [evgA] (phosphorylation)
* FO014_03895 [fimZ] => FO014_20225 [ampC]
* L-Noradrenaline/L-Adrenaline -> qseC
* qseC -> FO014_14760 [qseB] (phosphorylation)
* FO014_14760 [qseB] => FO014_19670 [fliC]; FO014_19675 [fliA]; motA; flhD; flhC
* Potassium cation -> kdbD
* kdbD -> kdpE (phosphorylation)
* kdpE => kdpA; kdpB; kdpC; FO014_04110 [kdpF]
* Ubiquinone/Menaquinone/2-Demethylmenaquinone -| arcB
* arcB -> arcA (phosphorylation)
* FO014_17665 [tctE] -> tctD (phosphorylation)
* tctD => FO014_17645 [tctA]; FO014_17650 [tctB]; FO014_17655 [tctC]
* glnD -> glnB
* glnB -> FO014_10295 [glnL]
* FO014_10295 [glnL] -> FO014_10290 [glnG] (phosphorylation)
* FO014_10290 [glnG] => FO014_10300 [glnA]
* Nitrogen is linked to FO014_10295 [glnL] (relation type not given)
* L-Noradrenaline/L-Adrenaline is linked to qseC (relation type not given)
* qseC -> FO014_16285 [glrK] (indirect effect)
* FO014_16285 [glrK] -> the complex of glrR + rpoN (phosphorylation)
* the complex of cheA + FO014_08090 [tsr] group (FO014_08090 [tsr], FO014_19435 [tsr], FO014_09775 [tar], FO014_19440 [tap], FO014_03555 [mcp]) + cheW -> cheY; FO014_19450 [cheB] (phosphorylation)
* FO014_19450 [cheB] -| FO014_08090 [tsr] group (demethylation)
* cheR -> FO014_08090 [tsr] group (methylation)
* Citrate is linked to FO014_15995 [dpiB] (relation type not given)
* FO014_15995 [dpiB] -> dpiA/FO014_15990 [dpiA] (phosphorylation)
* dpiA/FO014_15990 [dpiA] => citC; citD; citE; citF; citX; citG; FO014_18705 [citT]
* Fumarate is linked to dcuS (relation type not given)
* dcuS -> dcuR (phosphorylation)
* dcuR => FO014_05720 [dcuB]
* Pyruvate -> FO014_11465 [btsS]
* FO014_11465 [btsS] -> yehT (phosphorylation)
* yehT => FO014_07215 [btsT]
* Pyruvate -> FO014_17415 [pyrS]
* FO014_17415 [pyrS] -> FO014_17410 [pyrR] (phosphorylation)
* FO014_17410 [pyrR] => oxlT/FO014_17400 [oxlT]
* flgM -| FO014_19675 [fliA]

## Genes
* phoR (FO014_05060): phosphate regulon sensor histidine kinase PhoR [K07636; EC 2.7.13.3]
* phoB (FO014_05065): phosphate response regulator transcription factor PhoB [K07657]
* pstS (FO014_05055): phosphate ABC transporter substrate-binding protein PstS family protein [K02040]
* pstS (FO014_10055): phosphate ABC transporter substrate-binding protein PstS [K02040]
* phoQ (FO014_00560): two-component system sensor histidine kinase PhoQ [K07637; EC 2.7.13.3]
* phoP (FO014_00555): two-component system response regulator PhoP [K07660]
* FO014_13200: outer membrane beta-barrel protein [K07804]
* FO014_04805: DMT family transporter [K07790]
* FO014_00225: phosphatase PAP2 family protein [K09474; EC 3.1.3.2]
* envZ (FO014_11295): two-component system sensor histidine kinase EnvZ [K07638; EC 2.7.13.3]
* ompR (FO014_11290): two-component system response regulator OmpR [K07659]
* FO014_18060: porin OmpC [K09475]
* ompF (FO014_01920): porin OmpF [K09476]
* cpxA (FO014_10640): envelope stress sensor histidine kinase CpxA [K07640; EC 2.7.13.3]
* cpxR (FO014_10645): envelope stress response regulator transcription factor CpxR [K07662]
* mzrA (FO014_12765): EnvZ/OmpR regulon moderator MzrA [K25864]
* rstB (FO014_22525): two-component system sensor histidine kinase RstB [K07639; EC 2.7.13.3]
* rstA (FO014_22520): two-component system response regulator RstA [K07661]
* degP (FO014_06140): serine endoprotease DegP [K04771; EC 3.4.21.107]
* baeS (FO014_16750): two-component system sensor histidine kinase BaeS [K07642; EC 2.7.13.3]
* baeR (FO014_16745): two-component system response regulator BaeR [K07664]
* FO014_16765: MdtA/MuxA family multidrug efflux RND transporter periplasmic adaptor subunit [K07799]
* FO014_16760: MdtB/MuxB family multidrug efflux RND transporter permease subunit [K07788]
* mdtC (FO014_16755): multidrug efflux RND transporter permease subunit MdtC [K07789]
* acrD (FO014_16955): multidrug efflux RND transporter permease AcrD [K18324]
* pmrB (FO014_08020): two-component system sensor histidine kinase PmrB [K07643; EC 2.7.13.3]
* pmrA (FO014_08015): two-component system response regulator PmrA [K07771]
* arnB (FO014_23590): UDP-4-amino-4-deoxy-L-arabinose aminotransferase [K07806; EC 2.6.1.87]
* FO014_15240: heavy metal sensor histidine kinase [K07644; EC 2.7.13.3]
* FO014_15235: response regulator [K07665]
* FO014_17585: TolC family protein [K07796]
* FO014_17580: copper-binding protein [K07810]
* FO014_17590: efflux RND transporter periplasmic adaptor subunit [K07798]
* FO014_17595: efflux RND transporter permease subunit [K07787]
* uraH (FO014_01705): hydroxyisourate hydrolase [K07127; EC 3.5.2.17]
* msrP (FO014_12320): protein-methionine-sulfoxide reductase catalytic subunit MsrP [K07147; EC 1.8.-.-]
* msrQ (FO014_12315): protein-methionine-sulfoxide reductase heme-binding subunit MsrQ [K17247]
* qseC (FO014_14765): two-component system sensor histidine kinase QseC [K07645; EC 2.7.13.3]
* FO014_14760: response regulator [K07666]
* flhD (FO014_19405): flagellar transcriptional regulator FlhD [K02403]
* flhC (FO014_19410): flagellar transcriptional regulator FlhC [K02402]
* FO014_19670: FliC/FljB family flagellin [K02406]
* FO014_19675: RNA polymerase sigma factor FliA [K02405]
* motA (FO014_19415): flagellar motor stator protein MotA [K02556]
* kdbD (FO014_04130): two-component system sensor histidine kinase KdbD [K07646; EC 2.7.13.3]
* kdpE (FO014_04135): two-component system response regulator KdpE [K07667]
* kdpA (FO014_04115): potassium-transporting ATPase subunit KdpA [K01546]
* kdpB (FO014_04120): potassium-transporting ATPase subunit KdpB [K01547; EC 7.2.2.6]
* kdpC (FO014_04125): potassium-transporting ATPase subunit KdpC [K01548]
* FO014_04110: K(+)-transporting ATPase subunit F [K01545]
* FO014_18405: cytochrome C [K03532]
* arcB (FO014_12640): aerobic respiration two-component sensor histidine kinase ArcB [K07648; EC 2.7.13.3]
* arcA (FO014_06785): two-component system response regulator ArcA [K07773]
* FO014_17665: HAMP domain-containing protein [K07649; EC 2.7.13.3]
* tctD (FO014_17660): transcriptional regulator TctD [K07774]
* FO014_17645: tripartite tricarboxylate transporter permease [K07793]
* FO014_17650: tripartite tricarboxylate transporter TctB family protein [K07794]
* FO014_17655: tripartite tricarboxylate transporter substrate binding protein [K07795]
* dnaA (FO014_09960): chromosomal replication initiator protein DnaA [K02313]
* FO014_17235: TonB-dependent siderophore receptor [K19611]
* FO014_15995: sensor histidine kinase [K07700; EC 2.7.13.3]
* FO014_15990: response regulator [K07702]
* dpiA (FO014_18670): two-component response regulator DpiA [K07702]
* citC (FO014_18675): [citrate (pro-3S)-lyase] ligase [K01910; EC 6.2.1.22]
* citD (FO014_18680): citrate lyase acyl carrier protein [K01646]
* citE (FO014_18685): citrate (pro-3S)-lyase subunit beta [K01644; EC 4.1.3.34]
* citF (FO014_18690): citrate lyase subunit alpha [K01643; EC 2.8.3.10]
* citX (FO014_18695): citrate lyase holo-[acyl-carrier protein] synthase [K05964; EC 2.7.7.61]
* citG (FO014_18700): triphosphoribosyl-dephospho-CoA synthase CitG [K05966; EC 2.4.2.52]
* FO014_18705: anion permease [K09477]
* dcuS (FO014_20265): two-component system sensor histidine kinase DcuS [K07701; EC 2.7.13.3]
* dcuR (FO014_20260): two-component system response regulator DcuR [K07703]
* FO014_05720: anaerobic C4-dicarboxylate transporter [K07792]
* FO014_02655: NAD-dependent malic enzyme [K00027; EC 1.1.1.38]
* FO014_23860: 2-hydroxycarboxylate transporter family protein [K11616]
* FO014_11465: sensor histidine kinase [K27882; EC 2.7.13.3]
* yehT (FO014_11470): two-component system response regulator BtsR [K27883]
* FO014_07215: carbon starvation protein A [K23676]
* FO014_17415: sensor histidine kinase [K27884; EC 2.7.13.3]
* FO014_17410: response regulator transcription factor [K27885]
* FO014_17400: OFA family MFS transporter [K08177]
* oxlT (FO014_22175): oxalate/formate MFS antiporter [K08177]
* narX (FO014_19785): nitrate/nitrite two-component system sensor histidine kinase NarX [K07673; EC 2.7.13.3]
* narL (FO014_19780): two-component system response regulator NarL [K07684]
* narQ (FO014_16970): nitrate/nitrite two-component system sensor histidine kinase NarQ [K07674; EC 2.7.13.3]
* narL (FO014_16965): two-component system response regulator NarL [K07685]
* FO014_12705: nitrate reductase subunit alpha [K00370; EC 1.7.5.1, 1.7.99.-]
* FO014_19850: nitrate reductase subunit alpha [K00370; EC 1.7.5.1, 1.7.99.-]
* narH (FO014_12700): nitrate reductase subunit beta [K00371; EC 1.7.5.1, 1.7.99.-]
* narH (FO014_19855): nitrate reductase subunit beta [K00371; EC 1.7.5.1, 1.7.99.-]
* narI (FO014_12690): respiratory nitrate reductase subunit gamma [K00374; EC 1.7.5.1, 1.7.99.-]
* narI (FO014_19865): respiratory nitrate reductase subunit gamma [K00374; EC 1.7.5.1, 1.7.99.-]
* narW (FO014_12695): nitrate reductase molybdenum cofactor assembly chaperone [K00373]
* narJ (FO014_19860): nitrate reductase molybdenum cofactor assembly chaperone [K00373]
* frdA (FO014_08330): fumarate reductase (quinol) flavoprotein subunit [K00244; EC 1.3.5.1]
* FO014_08335: succinate dehydrogenase/fumarate reductase iron-sulfur subunit [K00245; EC 1.3.5.1]
* frdC (FO014_08340): fumarate reductase subunit FrdC [K00246]
* frdD (FO014_08345): fumarate reductase subunit FrdD [K00247]
* FO014_10005: MFS transporter [K07783]
* rcsF (FO014_15845): Rcs stress response system protein RcsF [K06080]
* rcsC (FO014_18035): two-component system sensor histidine kinase RcsC [K07677; EC 2.7.13.3]
* rcsD (FO014_18045): phosphotransferase RcsD [K07676; EC 2.7.13.3]
* rcsA (FO014_19010): transcriptional regulator RcsA [K07781]
* FO014_15355: response regulator transcription factor [K07687]
* FO014_15360: response regulator transcription factor [K07687]
* FO014_15365: hypothetical protein [K07687]
* rcsB (FO014_18040): transcriptional regulator RcsB [K07687]
* barA (FO014_06095): two-component sensor histidine kinase BarA [K07678; EC 2.7.13.3]
* uvrY (FO014_01425): UvrY/SirA/GacA family response regulator transcription factor [K07689]
* csrA (FO014_05865): carbon storage regulator CsrA [K03563]
* FO014_03900: transporter substrate-binding domain-containing protein [K07679; EC 2.7.13.3]
* FO014_14500: transporter substrate-binding domain-containing protein [K07679; EC 2.7.13.3]
* FO014_14495: response regulator transcription factor [K07690]
* FO014_03895: response regulator transcription factor [K07688]
* FO014_20225: beta-lactamase [K01467; EC 3.5.2.6]
* FO014_15335: molecular chaperone [K07346]
* FO014_02820: fimbrial biogenesis outer membrane usher protein [K07347]
* FO014_02885: fimbrial biogenesis outer membrane usher protein [K07347]
* FO014_14510: fimbrial biogenesis outer membrane usher protein [K07347]
* FO014_15340: fimbrial biogenesis outer membrane usher protein [K07347]
* glnD (FO014_15680): bifunctional uridylyltransferase/uridylyl-removing protein GlnD [K00990; EC 2.7.7.59]
* glnB (FO014_16305): nitrogen regulatory protein P-II [K04751]
* FO014_10295: nitrogen regulation protein NR(II) [K07708; EC 2.7.13.3]
* FO014_10290: nitrogen regulation protein NR(I) [K07712]
* FO014_10300: glutamate--ammonia ligase [K01915; EC 6.3.1.2]
* FO014_09335: dicarboxylate/amino acid:cation symporter [K11103]
* rpoN (FO014_12515): RNA polymerase factor sigma-54 [K03092]
* FO014_16285: HAMP domain-containing histidine kinase [K07711; EC 2.7.13.3]
* glrR (FO014_16295): two-component system response regulator GlrR [K07715]
* cheR (FO014_19445): protein-glutamate O-methyltransferase CheR [K00575; EC 2.1.1.80]
* FO014_03555: HAMP domain-containing protein [K03406]
* FO014_08090: HAMP domain-containing protein [K05874]
* FO014_19435: HAMP domain-containing protein [K05874]
* FO014_09775: HAMP domain-containing protein [K05875]
* FO014_19440: HAMP domain-containing protein [K05877]
* cheW (FO014_19430): chemotaxis protein CheW [K03408]
* cheA (FO014_19425): chemotaxis protein CheA [K03407; EC 2.7.13.3]
* cheY (FO014_19455): chemotaxis protein CheY [K03413]
* FO014_19450: chemotaxis response regulator protein-glutamate methylesterase [K03412; EC 3.1.1.61, 3.5.1.44]
* FO014_13155: TRAP transporter substrate-binding protein [K11688]
* FO014_13150: TRAP transporter small permease [K11689]
* FO014_13145: TRAP transporter large permease [K11690]
* FO014_04305: amino acid ABC transporter ATP-binding protein [K10004; EC 7.4.2.1]
* gltK (FO014_04300): glutamate/aspartate ABC transporter permease GltK [K10002]
* FO014_04295: amino acid ABC transporter permease [K10003]
* FO014_04290: amino acid ABC transporter substrate-binding protein [K10001]
* crp (FO014_11490): cAMP-activated global transcriptional regulator CRP [K10914]
* glsB (FO014_14420): glutaminase B [K01425; EC 3.5.1.2]
* cydA (FO014_04005): cytochrome ubiquinol oxidase subunit I [K00425; EC 7.1.1.7]
* FO014_19885: cytochrome ubiquinol oxidase subunit I [K00425; EC 7.1.1.7]
* FO014_04000: cytochrome d ubiquinol oxidase subunit II [K00426; EC 7.1.1.7]
* cydB (FO014_19880): cytochrome d ubiquinol oxidase subunit II [K00426; EC 7.1.1.7]
* cydX (FO014_03995): cytochrome bd-I oxidase subunit CydX [K00424; EC 7.1.1.7]
* tolC (FO014_13025): outer membrane channel protein TolC [K12340]
* FO014_13220: TolC family outer membrane protein [K12340]
* FO014_02580: polysaccharide export protein [K01991]
* FO014_19810: polysaccharide export protein [K01991]
* FO014_02575: protein tyrosine phosphatase [K25307; EC 3.1.3.48]
* wzc (FO014_02570): tyrosine-protein kinase Wzc [K16692; EC 2.7.10.3]
* FO014_19815: polysaccharide biosynthesis tyrosine autokinase [K16692; EC 2.7.10.3]
* FO014_09285: UDP-N-acetylglucosamine 2-epimerase (non-hydrolyzing) [K01791; EC 5.1.3.14]
* wecC (FO014_09280): UDP-N-acetyl-D-mannosamine dehydrogenase [K02472; EC 1.1.1.336]
* flgM (FO014_19495): anti-sigma-28 factor FlgM [K02398]
